Organism: Halostagnicola larsenii XH-48. Proteins placed by automatic annotation (unreviewed entries).

Member: geranylgeranylglycerol-phosphate geranylgeranyltransferase (EC 2.5.1.42). Genes: ubiA (HALLA_10005, W0JKJ5)
  sn-3-O-(geranylgeranyl)glycerol 1-phosphate + (2E,6E,10E)-geranylgeranyl diphosphate = 2,3-bis-O-(geranylgeranyl)-sn-glycerol 1-phosphate + diphosphate [RHEA:18109]
Member: sn-glycerol-1-phosphate dehydrogenase (EC 1.1.1.261). Genes: egsA (HALLA_16230, W0JSD2)
  sn-glycerol 1-phosphate + NADP(+) = dihydroxyacetone phosphate + NADPH + H(+) [RHEA:21416]
  sn-glycerol 1-phosphate + NAD(+) = dihydroxyacetone phosphate + NADH + H(+) [RHEA:21412]
Member: phosphoglycerol geranylgeranyltransferase (EC 2.5.1.41). Genes: HALLA_12930 (W0JQW0)
  sn-glycerol 1-phosphate + (2E,6E,10E)-geranylgeranyl diphosphate = sn-3-O-(geranylgeranyl)glycerol 1-phosphate + diphosphate [RHEA:23404]
Member: CDP-2,3-bis-(O-geranylgeranyl)-sn-glycerol synthase (EC 2.7.7.67). Genes: carS (HALLA_07340, W0JNW0)
  2,3-bis-O-(geranylgeranyl)-sn-glycerol 1-phosphate + CTP + H(+) = CDP-2,3-bis-O-(geranylgeranyl)-sn-glycerol + diphosphate [RHEA:25690]

Pathway: glycerophospholipid metabolism (membrane lipid metabolism) in Halostagnicola larsenii XH-48.
